Organism: Paenimyroides tangerinum. Proteins placed by automatic annotation (unreviewed entries).

Sub-pathway: AMP from IMP
Step 1 of 2: adenylosuccinate synthase (EC 6.3.4.4). Genes: purA (EG240_06095, A0A3P3W7U8)
  IMP + L-aspartate + GTP = N(6)-(1,2-dicarboxyethyl)-AMP + GDP + phosphate + 2 H(+) [RHEA:15753]
Step 2 of 2: adenylosuccinate lyase (EC 4.3.2.2). Genes: EG240_02300 (A0A3P3WC61)
  N(6)-(1,2-dicarboxyethyl)-AMP = fumarate + AMP [RHEA:16853]
  (2S)-2-[5-amino-1-(5-phospho-beta-D-ribosyl)imidazole-4-carboxamido]succinate = 5-amino-1-(5-phospho-beta-D-ribosyl)imidazole-4-carboxamide + fumarate [RHEA:23920]

Pathway: AMP biosynthesis via de novo pathway (purine metabolism) in Paenimyroides tangerinum.
